Selenocysteinyl-tRNA(Sec) biosynthesis in Shimia aestuarii

Class: Aminoacyl-tRNA biosynthesis. Proteins placed by automatic annotation (unreviewed entries).

Sub-pathway: L-seryl-tRNA(Sec) from L-serine and tRNA(Sec)
Step 1 of 1: serine--tRNA ligase (EC 6.1.1.11). Genes: serS (SAMN04488042_10449, A0A1I4N8M0)
  tRNA(Sec) + L-serine + ATP = L-seryl-tRNA(Sec) + AMP + diphosphate + H(+) [RHEA:42580]
  tRNA(Ser) + L-serine + ATP = L-seryl-tRNA(Ser) + AMP + diphosphate + H(+) [RHEA:12292]
